Organism: Salmonella enterica sub enterica serovar Typhimurium LT2, genome GCF_000006945.2 (Gammaproteobacteria); 9 of 9 orthologous groups of one pathway present.

- LpxA, Acyl-[acyl carrier protein]--UDP-N-acetylglucosamine O-acyltransferase (COG1043; EC 2.3.1.129): STM0228 (NP_459233.1, 262 aa)
  a (3R)-hydroxyacyl-[ACP] + UDP-N-acetyl-alpha-D-glucosamine = a UDP-3-O-[(3R)-3-hydroxyacyl]-N-acetyl-alpha-D-glucosamine + holo-[ACP]
- LpxC, UDP-3-O-acyl-N-acetylglucosamine deacetylase (COG0774; EC 3.5.1.108): STM0134 (NP_459139.1, 305 aa)
  a UDP-3-O-[(3R)-3-hydroxyacyl]-N-acetyl-alpha-D-glucosamine + H2O = a UDP-3-O-[(3R)-3-hydroxyacyl]-alpha-D-glucosamine + acetate
- LpxD, UDP-3-O-[3-hydroxymyristoyl] glucosamine N-acyltransferase (COG1044; EC 2.3.1.191): STM0226 (NP_459231.1, 341 aa), STM1610 (NP_460569.1, 326 aa)
  a UDP-3-O-[(3R)-3-hydroxyacyl]-alpha-D-glucosamine + a (3R)-hydroxyacyl-[ACP] = a UDP-2-N,3-O-bis[(3R)-3-hydroxyacyl]-alpha-D-glucosamine + holo-[ACP] + H(+)
- LpxB, Lipid A disaccharide synthetase (COG0763; EC 2.4.1.182): STM0229 (NP_459234.1, 382 aa)
  a lipid X + a UDP-2-N,3-O-bis[(3R)-3-hydroxyacyl]-alpha-D-glucosamine = a lipid A disaccharide + UDP + H(+)
- LpxK, Tetraacyldisaccharide-1-P 4'-kinase (Lipid A 4'-kinase) (COG1663; EC 2.7.1.130): STM0985 (NP_459960.1, 325 aa)
  a lipid A disaccharide + ATP = a lipid IVA + ADP + H(+)
- KdsA, 3-deoxy-D-manno-octulosonic acid (KDO) 8-phosphate synthase (COG2877; EC 2.5.1.55): STM1772 (NP_460728.1, 284 aa)
  D-arabinose 5-phosphate + phosphoenolpyruvate + H2O = 3-deoxy-alpha-D-manno-2-octulosonate-8-phosphate + phosphate
- KdsB, CMP-2-keto-3-deoxyoctulosonic acid synthetase (COG1212; EC 2.7.7.38): STM0988 (NP_459963.1, 248 aa)
  3-deoxy-alpha-D-manno-oct-2-ulosonate + CTP = CMP-3-deoxy-beta-D-manno-octulosonate + diphosphate
- KdtA, 3-deoxy-D-manno-octulosonic-acid transferase (COG1519; EC 2.4.99.12;EC 2.4.99.13): STM3724 (NP_462624.1, 425 aa)
  a lipid IVA + CMP-3-deoxy-beta-D-manno-octulosonate = an alpha-Kdo-(2->6)-lipid IVA + CMP + H(+); an alpha-Kdo-(2->6)-lipid IVA + CMP-3-deoxy-beta-D-manno-octulosonate = an alpha-Kdo-(2->4)-alpha-Kdo-(2->6)-lipid IVA + CMP + H(+)
- LpxP, Palmitoleoyl-ACP: Kdo2-lipid-IV acyltransferase (COG1560; EC 2.3.1.242): STM1155 (NP_460126.1, 306 aa), STM1889 (NP_460846.1, 323 aa), STM2401 (NP_461342.1, 306 aa)
  (9Z)-hexadecenoyl-[ACP] + alpha-Kdo-(2->4)-alpha-Kdo-(2->6)-lipid IVA (E. coli) = (9Z)-hexadecenoyl-(Kdo)2-lipid IVA (E. coli) + holo-[ACP]

Pathway or system: Lipid A biosynthesis.
